Organism: Kalanchoe marnieriana
Source: PlantRegMap
Method: promoter scan with the factor's binding motif, no further support

Genes with the motif in their promoter (278):
Kalax.0032s0057, Kalax.0005s0272, Kalax.0119s0027, Kalax.0105s0039, Kalax.0178s0032, Kalax.0312s0029, Kalax.1157s0005, Kalax.1281s0005, Kalax.0279s0008, Kalax.0081s0019, Kalax.0394s0018, Kalax.0371s0033, Kalax.0286s0032, Kalax.0173s0043, Kalax.0058s0003, Kalax.0441s0027, Kalax.0057s0012, Kalax.0066s0036, Kalax.0132s0012, Kalax.0049s0066, Kalax.0490s0025, Kalax.0428s0008, Kalax.0741s0005, Kalax.0053s0088, Kalax.0314s0029,
Kalax.1166s0003, Kalax.0478s0032, Kalax.1524s0001, Kalax.0210s0019, Kalax.0124s0021, Kalax.0238s0022, Kalax.0462s0029, Kalax.0210s0025, Kalax.1169s0002, Kalax.0197s0047, Kalax.0005s0008, Kalax.0169s0060, Kalax.0006s0129, Kalax.0058s0019, Kalax.0335s0016, Kalax.0182s0014, Kalax.0021s0068, Kalax.0409s0009, Kalax.0317s0018, Kalax.0118s0014, Kalax.0897s0004, Kalax.0165s0005, Kalax.0481s0018, Kalax.0007s0048, Kalax.0036s0166,
Kalax.0238s0041, Kalax.0249s0016, Kalax.0722s0001, Kalax.0089s0037, Kalax.0152s0035, Kalax.1378s0003, Kalax.0210s0048, Kalax.0509s0016, Kalax.0258s0066, Kalax.0143s0037, Kalax.0210s0047, Kalax.0835s0009, Kalax.1155s0002, Kalax.0247s0028, Kalax.0320s0026, Kalax.1211s0010, Kalax.0538s0018, Kalax.0128s0043, Kalax.0839s0005, Kalax.0503s0008, Kalax.0309s0040, Kalax.0907s0011, Kalax.0047s0013, Kalax.0036s0027, Kalax.0016s0197,
Kalax.0945s0006, Kalax.0121s0041, Kalax.0056s0110, Kalax.1806s0001, Kalax.0579s0001, Kalax.0711s0013, Kalax.0423s0025, Kalax.0580s0011, Kalax.0201s0021, Kalax.0010s0029, Kalax.0496s0026, Kalax.1584s0002, Kalax.0325s0010, Kalax.0224s0005, Kalax.0885s0003, Kalax.0424s0005, Kalax.0315s0012, Kalax.0001s0227, Kalax.1169s0001, Kalax.0004s0206, Kalax.0304s0032, Kalax.1161s0009, Kalax.0037s0119, Kalax.0556s0011, Kalax.0164s0098,
Kalax.0026s0126, Kalax.0746s0012, Kalax.0151s0029, Kalax.0169s0016, Kalax.0226s0048, Kalax.0515s0003, Kalax.0559s0025, Kalax.0515s0004, Kalax.0218s0063, Kalax.0007s0189, Kalax.0771s0004, Kalax.0536s0022, Kalax.0751s0015, Kalax.0002s0002, Kalax.0210s0050, Kalax.0341s0013, Kalax.1015s0003, Kalax.0371s0036, Kalax.0114s0030, Kalax.0008s0030, Kalax.0420s0002, Kalax.0018s0192, Kalax.0105s0024, Kalax.1021s0009, Kalax.1670s0005,
Kalax.0143s0038, Kalax.0799s0001, Kalax.0511s0002, Kalax.0616s0023, Kalax.0574s0015, Kalax.0172s0013, Kalax.0115s0016, Kalax.0094s0003, Kalax.0406s0011, Kalax.0854s0007, Kalax.1072s0005, Kalax.0578s0017, Kalax.0099s0009, Kalax.0928s0020, Kalax.1253s0002, Kalax.0057s0069, Kalax.0276s0016, Kalax.0021s0038, Kalax.0587s0004, Kalax.0164s0024, Kalax.0044s0045, Kalax.0223s0019, Kalax.0533s0002, Kalax.0032s0020, Kalax.0873s0010,
Kalax.0854s0008, Kalax.1365s0006, Kalax.0155s0017, Kalax.0024s0018, Kalax.0623s0015, Kalax.0092s0031, Kalax.0441s0049, Kalax.0149s0003, Kalax.0128s0009, Kalax.0363s0045, Kalax.0181s0070, Kalax.0181s0071, Kalax.0063s0096, Kalax.0002s0019, Kalax.0142s0060, Kalax.0115s0064, Kalax.0004s0327, Kalax.0258s0004, Kalax.1549s0001, Kalax.0210s0001, Kalax.0308s0037, Kalax.0122s0041, Kalax.0385s0012, Kalax.0789s0009, Kalax.0174s0001,
Kalax.0017s0196, Kalax.0258s0052, Kalax.0660s0012, Kalax.0719s0016, Kalax.0046s0060, Kalax.0113s0025, Kalax.0612s0005, Kalax.0193s0031, Kalax.0995s0002, Kalax.0321s0028, Kalax.0296s0034, Kalax.0019s0140, Kalax.0015s0120, Kalax.1450s0001, Kalax.0031s0011, Kalax.0241s0003, Kalax.0002s0084, Kalax.0362s0039, Kalax.0061s0003, Kalax.0021s0011, Kalax.0081s0070, Kalax.0057s0093, Kalax.0063s0095, Kalax.0324s0016, Kalax.0437s0022,
Kalax.0805s0015, Kalax.0068s0052, Kalax.1692s0004, Kalax.0203s0044, Kalax.0538s0019, Kalax.0670s0015, Kalax.1068s0013, Kalax.0211s0029, Kalax.0697s0007, Kalax.0157s0053, Kalax.0024s0124, Kalax.0086s0026, Kalax.0102s0056, Kalax.0182s0068, Kalax.0169s0048, Kalax.0115s0025, Kalax.0118s0035, Kalax.0006s0229, Kalax.0030s0020, Kalax.0003s0257, Kalax.0307s0044, Kalax.0496s0017, Kalax.0003s0155, Kalax.0148s0009, Kalax.0116s0063,
Kalax.0315s0037, Kalax.0038s0144, Kalax.1179s0004, Kalax.0708s0010, Kalax.0220s0016, Kalax.0024s0091, Kalax.0878s0001, Kalax.0066s0013, Kalax.0098s0030, Kalax.0481s0017, Kalax.0937s0005, Kalax.0670s0016, Kalax.0700s0002, Kalax.0464s0005, Kalax.0009s0186, Kalax.0946s0012, Kalax.0245s0027, Kalax.0188s0004, Kalax.0573s0010, Kalax.1390s0001, Kalax.0722s0013, Kalax.0101s0029, Kalax.0043s0125, Kalax.0791s0009, Kalax.0168s0052,
Kalax.0149s0031, Kalax.0593s0009, Kalax.0666s0011, Kalax.0080s0063, Kalax.0124s0034, Kalax.0108s0051, Kalax.0010s0261, Kalax.0289s0015, Kalax.0034s0038, Kalax.0023s0123, Kalax.0908s0007, Kalax.0708s0019, Kalax.0356s0029, Kalax.0075s0008, Kalax.1306s0002, Kalax.1459s0002, Kalax.0150s0046, Kalax.0368s0006, Kalax.0065s0115, Kalax.0045s0001, Kalax.0352s0048, Kalax.0708s0018, Kalax.1033s0001, Kalax.0380s0029, Kalax.0373s0042,
Kalax.1191s0005, Kalax.0005s0245, Kalax.0026s0070

Regulon: Kalax.0144s0040 targets
